A KEGG organism pathway
Organism: Puma concolor (puma) (Eukaryotes > Animals > Mammals > Carnivora)
The steps and any description are KEGG's general ones. This genome's genes are matched to them by orthology.

Interactions and regulation (reference wiring, genes placed by orthology)
  Key: -> activation, -| inhibition, => induced expression, =| repressed expression, --- binding, -+- dissociation, ..> indirect effect, -/- lost interaction, ... state change.
  TNF ..> IKBKB; MAPK8/MAPK10/MAPK9; MTOR
  MTOR -| IRS4/112859926 [IRS3] (phosphorylation)
  IRS4/112859926 [IRS3] -> PIK3CD group (PIK3CD, PIK3CB, PIK3CA, PIK3R1, PIK3R3)
  PIK3CD group ..> MTOR; PRKCZ
  PRKCZ -| IRS4/112859926 [IRS3] (phosphorylation)
  MAPK8/MAPK10/MAPK9 -| IRS4/112859926 [IRS3] (phosphorylation)
  MAPK8/MAPK10/MAPK9 is linked to Fatty acid (relation type not given)
  IKBKB -| IRS4/112859926 [IRS3] (phosphorylation)
  IKBKB is linked to Fatty acid (relation type not given)
  SOCS2/SOCS4 -| IRS4/112859926 [IRS3]; INSR
  INSR -> IRS4/112859926 [IRS3]
  INSR ..> MAPK3/MAPK1
  MAPK3/MAPK1 ..> IRS4/112859926 [IRS3]
  PRKCE/PRKCD -| IRS4/112859926 [IRS3] (phosphorylation)
  PRKCE/PRKCD is linked to D-Glucose (relation type not given)
  ABCC8 is linked to ATP (relation type not given)
  ABCC8 ..> CACNA1A group (CACNA1A, CACNA1B, CACNA1C, CACNA1D, CACNA1E, CACNA1G)
  KCNJ11 is linked to ATP and Potassium cation (relation type not given)
  KCNJ11 ..> CACNA1A group
  SLC2A2 is linked to D-Glucose (relation type not given)
  HKDC1 group (HKDC1, HK1, HK3, HK2) is linked to D-Glucose (relation type not given)
  HKDC1 group ..> PKM/PKLR
  PKM/PKLR is linked to Pyruvate (relation type not given)

Genes
  HKDC1 (112854256): putative hexokinase HKDC1 [K00844; EC 2.7.1.1]
  HK1 (112854661): hexokinase-1 isoform X1 [K00844; EC 2.7.1.1]
  HK3 (112860292): hexokinase-3 [K00844; EC 2.7.1.1]
  HK2 (112869712): hexokinase-2 [K00844; EC 2.7.1.1]
  PKM (112855403): pyruvate kinase PKM isoform X1 [K00873; EC 2.7.1.40]
  PIK3CD (112848856): phosphatidylinositol 4,5-bisphosphate 3-kinase catalytic subunit delta isoform [K00922; EC 2.7.1.153]
  PIK3CB (112849397): phosphatidylinositol 4,5-bisphosphate 3-kinase catalytic subunit beta isoform [K00922; EC 2.7.1.153]
  PIK3CA (112849524): phosphatidylinositol 4,5-bisphosphate 3-kinase catalytic subunit alpha isoform [K00922; EC 2.7.1.153]
  PIK3R1 (112861619): phosphatidylinositol 3-kinase regulatory subunit alpha isoform X1 [K02649]
  PIK3R3 (112868847): phosphoinositide-3-kinase regulatory subunit alpha/beta/delta [K02649]
  TNF (112853630): tumor necrosis factor [K03156]
  CACNA1A (112852304): LOW QUALITY PROTEIN: voltage-dependent P/Q-type calcium channel subunit alpha-1A [K04344]
  MAPK3 (112856394): mitogen-activated protein kinase 3 [K04371; EC 2.7.11.24]
  MAPK1 (112870302): mitogen-activated protein kinase 1 [K04371; EC 2.7.11.24]
  MAPK8 (112854846): mitogen-activated protein kinase 8 isoform X1 [K04440; EC 2.7.11.24]
  MAPK10 (112859092): mitogen-activated protein kinase 10 isoform X1 [K04440; EC 2.7.11.24]
  MAPK9 (112861322): mitogen-activated protein kinase 9 isoform X1 [K04440; EC 2.7.11.24]
  INSR (112852904): insulin receptor [K04527; EC 2.7.10.1]
  SOCS2 (112863540): suppressor of cytokine signaling 2 [K04695]
  SOCS4 (112856019): suppressor of cytokine signaling 4 [K04697]
  CACNA1B (112860864): voltage-dependent N-type calcium channel subunit alpha-1B [K04849]
  CACNA1C (112867221): voltage-dependent L-type calcium channel subunit alpha-1C [K04850]
  CACNA1D (112852481): voltage-dependent L-type calcium channel subunit alpha-1D [K04851]
  CACNA1E (112857627): voltage-dependent R-type calcium channel subunit alpha-1E isoform X1 [K04852]
  CACNA1G (112852574): LOW QUALITY PROTEIN: voltage-dependent T-type calcium channel subunit alpha-1G [K04854]
  KCNJ11 (112865411): potassium inwardly-rectifying channel subfamily J member 11 [K05004]
  ABCC8 (112865636): ATP-binding cassette subfamily C (CFTR/MRP) member 8 [K05032]
  PRKCD (112852480): protein kinase C delta type [K06068; EC 2.7.11.13]
  MTOR (112848905): serine/threonine-protein kinase mTOR [K07203; EC 2.7.11.1]
  IKBKB (112858003): inhibitor of nuclear factor kappa-B kinase subunit beta [K07209; EC 2.7.11.10]
  ADIPOQ (112849657): adiponectin [K07296]
  SLC2A2 (112849531): solute carrier family 2, facilitated glucose transporter member 2 [K07593]
  PDX1 (112861122): pancreas/duodenum homeobox protein 1 [K07594]
  PKLR (112851705): pyruvate kinase PKLR [K12406; EC 2.7.1.40]
  112859926: insulin receptor substrate 1-like [K17445]
  IRS4 (112871206): insulin receptor substrate 4 [K17446]
  PRKCE (112869711): protein kinase C epsilon type [K18050; EC 2.7.11.13]
  PRKCZ (112861986): protein kinase C zeta type [K18952; EC 2.7.11.13]

This pathway is Type II diabetes mellitus - Puma concolor (puma).
KEGG pathway pcoo04930
Class: Human Diseases > Endocrine and metabolic disease
